Organism: Elaeis guineensis
Source: MapMan bin assignment (PLAZA 5.0)

Genes assigned to this bin (6):
p5.00_sc00003_p0025, p5.00_sc00036_p0037, p5.00_sc00069_p0060, p5.00_sc00069_p0061, p5.00_sc00099_p0039, p5.00_sc09274_p0001

MapMan bin: Chromatin organisation > DNA methylation > RNA-directed DNA methylation (RdDM) pathway > regulatory protein (IDN/IDP)
Identifier: 12.5.1.4
Parent bin: Chromatin organisation > DNA methylation > RNA-directed DNA methylation (RdDM) pathway
